DTTP biosynthesis in Candidozyma duobushaemuli

Class: Pyrimidine metabolism. Proteins placed by automatic annotation (unreviewed entries).

Member: thymidylate synthase (EC 2.1.1.45). Genes: CXQ87_002567 (A0A2V1AB06)
  dUMP + (6R)-5,10-methylene-5,6,7,8-tetrahydrofolate = 7,8-dihydrofolate + dTMP [RHEA:12104]
